Vesicle trafficking > multi-pathway trafficking regulation > vesicle tethering > TRAPP-II complex-specific components > component TRS120/VAN4
Beta vulgaris subsp. vulgaris, MapMan bin assignment (MapMan store resource 534)

Identifier: 22.5.2.6.1
Parent bin: Vesicle trafficking > multi-pathway trafficking regulation > vesicle tethering > TRAPP-II complex-specific components

Genes assigned to this bin (1):
- bv2_031030_dptm
